Fatty Acid Degradation in Staphylococcus hyicus ATCC 11249
Subsystem of EMBL GEMs Staphylococcus hyicus ATCC 11249, a genome-scale metabolic model of Staphylococcus hyicus ATCC 11249. It holds 3 reactions and 2 genes.
The model file names no subsystems; reactions are grouped by the subsystem or pathway that their identifiers have in BiGG, VMH, KEGG or MetaCyc, so a group may be only a fragment of its pathway.

1. Acyl-CoA dehydrogenase (butanoyl-CoA) (ACOAD1), EC 1.3.99.2
   Crotonoyl-CoA + H+ + Nicotinamide adenine dinucleotide - reduced → Butanoyl-CoA + Nicotinamide adenine dinucleotide  (cytosol)
   Genes: SHYC_RS02880 [WP_039644385_1]

2. Acyl-CoA dehydrogenase (hexanoyl-CoA) (ACOAD2), EC 1.3.1.44
   H+ + Trans-Hex-2-enoyl-CoA + Nicotinamide adenine dinucleotide - reduced → Hexanoyl-CoA (n-C6:0CoA) + Nicotinamide adenine dinucleotide  (cytosol)
   Genes: SHYC_RS02880 [WP_039644385_1]

3. Fatty acid  CoA ligase  tetradecanoate (FACOAL140)
   ATP + Coenzyme A + Tetradecanoate (n-C14:0) → AMP + Diphosphate + Tetradecanoyl-CoA (n-C14:0CoA)  (cytosol)
   Genes: SHYC_RS10525 [WP_039646991_1]